# Acarbose and validamycin biosynthesis - Shewanella sedimentimangrovi
KEGG pathway ssem00525
Organism: Shewanella sedimentimangrovi (Prokaryotes > Bacteria > other Gammaproteobacteria > Shewanella)
Genes are placed on KEGG's reference pathway by orthology. The organism may not use every step.
Class: Metabolism > Biosynthesis of other secondary metabolites

Reactions:
D-Glucose 1-phosphate => dTDP-glucose. dTTP + D-Glucose 1-phosphate <=> Diphosphate + dTDP-glucose (R02328, EC 2.7.7.24). Catalysed by glucose-1-phosphate thymidylyltransferase: rfbA (JYB85_11915).
dTDP-glucose => dTDP-4-oxo-6-deoxy-D-glucose. dTDP-glucose <=> dTDP-4-oxo-6-deoxy-D-glucose + H2O (R06513, EC 4.2.1.46). Catalysed by dTDP-glucose 4,6-dehydratase: rfbB (JYB85_11920).

Compounds on the reference map, across all species:
D-Glucose 1-phosphate; dTDP-glucose; dTDP-4-amino-4,6-dideoxy-D-glucose; Acarbose; dTDP-4-oxo-6-deoxy-D-glucose; Validamycin A; 2-epi-5-epi-Valiolone; 2-epi-5-epi-Valiolone 7-phosphate; 5-epi-Valiolone 7-phosphate; 5-epi-Valiolone; 2-Keto-5-epi-valiolone; Valienone; Valienone 7-phosphate; Salbostatin; Cetoniacytone A; Validoxylamine A; alpha-D-Sedoheptulopyranose 7-phosphate; Acarbose 7IV-phosphate; 5-epi-Valiolol 7-phosphate; 1-epi-Valienol 7-phosphate; 1,7-Diphospho-1-epi-valienol; NDP-1-epi-valienol 7-phosphate; dTDP-acarviose-7-phosphate; 1-epi-Valienol 1-phosphate; NDP-1-epi-valienol; Salbostatin 6'-phosphate; Validamine 7-phosphate; Validone 7-phosphate; Validoxylamine A 7'-phosphate; 2-Amino-5-epi-valiolone; 2-Aminovalienone; Cetoniacytone B; Validamycin B; Valienol 1-phosphate; GDP-valienol; Valienol 7-phosphate

Related pathways:
Pentose phosphate pathway; Amino sugar and nucleotide sugar metabolism
